# Solute transport > primary active transport > V-type ATPase complex > peripheral V1 subcomplex > subunit F

Organism: Physcomitrium patens
Source: MapMan bin assignment (PLAZA 5.0)

Genes assigned to this bin (2):
- LOC112277194 (V-type proton ATPase subunit F)
- LOC112283129 (V-type proton ATPase subunit F)

Identifier: 24.1.1.2.6
Parent bin: Solute transport > primary active transport > V-type ATPase complex > peripheral V1 subcomplex
